# Phytohormone action > auxin > transport > polar auxin transport > regulatory kinase (PINOID)

Organism: Salvia bowleyana
Source: MapMan bin assignment (PLAZA 5.0)

Genes assigned to this bin (1):
- SalBow7G0846

Identifier: 11.2.4.1.2
Parent bin: Phytohormone action > auxin > transport > polar auxin transport
